Pfreii (Penicillium-GEMs): xyloglucan degradation II (exoglucanase)
Organism: Penicillium freii
3 reactions and 1 gene.
The model file names no subsystems; reactions are grouped by the subsystem or pathway that their identifiers have in BiGG, VMH, KEGG or MetaCyc, so a group may be only a fragment of its pathway.

- H2O + XLXG xyloglucan oligosaccharide -> D-galactopyranose (D-galactopyranose_CCO-CYTOSOL) + XXXG xyloglucan oligosaccharide. xyloglucan XLXG oligosaccharide beta-galactosidase, encoded by KUM65242.1.
- XXLG xyloglucan oligosaccharide + H2O -> XXXG xyloglucan oligosaccharide + D-galactopyranose (D-galactopyranose_CCO-CYTOSOL). xyloglucan XXLG oligosaccharide beta-galactosidase, encoded by KUM65242.1.
- 2 H2O + XLLG xyloglucan oligosaccharide -> 2 D-galactopyranose (D-galactopyranose_CCO-CYTOSOL) + XXXG xyloglucan oligosaccharide. xyloglucan XLLG oligosaccharide beta-galactosidase, encoded by KUM65242.1.